NAD metabolism in Edwardsiella tarda 080813
Subsystem of AGORA2 Edwardsiella tarda 080813, a genome-scale metabolic model of Edwardsiella tarda 080813, version 2.01. It holds 12 reactions and 13 genes.

reaction | equation | compartment | EC | gene rule | PMID
NADK: NAD Kinase | ATP + NAD+ → ADP + H+ + NADP+ | cytosol | 2.7.1.23 | nadK | -
NADK2: NAD kinase (dTTP) | dTTP + NAD+ → dTDP + H+ + NADP+ | cytosol | 2.7.1.23 | nadK | -
PNP: Purine-Nucleoside Phosphorylase | phosphate + N-Ribosylnicotinamide ⇌ H+ + Nicotinamide + alpha-D-Ribose 1-phosphate | cytosol | 2.4.2.-, 2.4.2.1 | deoD or ETEE_RS05335 | -
NNAM: nicotinamidase | H2O + Nicotinamide → Nicotinate + Ammonium | cytosol | 3.5.1.19 | pncA | -
NAPRT: NAPRTase | H+ + Nicotinate + 5-Phospho-alpha-D-ribose 1-diphosphate → Nicotinate D-ribonucleotide + Diphosphate | cytosol | 2.4.2.11 | pncB | -
NNATr: Nicotinate-Nucleotide Adenylyltransferase | ATP + H+ + Nicotinate D-ribonucleotide → Deamino-NAD+ + Diphosphate | cytosol | 2.7.7.1, 2.7.7.18 | 667120.5.1114.peg | -
NADS1: NAD synthase (nh3) | ATP + Deamino-NAD+ + Ammonium → AMP + H+ + NAD+ + Diphosphate | cytosol | 6.3.1.5, 6.3.5.1 | 667120.5.2144.peg | -
NADS2: NAD Synthase (Glutamine-Hydrolysing) | ATP + Deamino-NAD+ + L-glutamine + H2O → AMP + L-glutamate + H+ + NAD+ + Diphosphate | cytosol | 6.3.5.1 | ETEE_RS11620 | -
NNDMBRT: Nicotinate-nucleotide dimethylbenzimidazole phosphoribosyltransferase | 5,6-Dimethylbenzimidazole + Nicotinate D-ribonucleotide → N1-(5-Phospho-alpha-D-ribosyl)-5,6-dimethylbenzimidazole + H+ + Nicotinate | cytosol | 2.4.2.21 | cobT | -
NP1_r: nucleotide phosphatase | H+ + Nicotinate + alpha-D-Ribose 1-phosphate ⇌ Nicotinate D-ribonucleoside + phosphate | cytosol | 2.4.2.1 | deoD | -
NT5C: Nicotinate D-Ribonucleotide Phosphohydrolase | H2O + Nicotinate D-ribonucleotide → Nicotinate D-ribonucleoside + phosphate | cytosol | 3.1.3.-, 3.1.3.5 | ushA | -
THD1: NAD(P) transhydrogenase (B-specific) | NAD+ + NADPH ⇌ NADH + NADP+ | cytosol | 1.6.1.1 | sthA or pntA or pntB | -